A KEGG organism pathway
Organism: Lemur catta (Ring-tailed lemur) (Eukaryotes > Animals > Mammals > Primates)
Projected from a reference pathway through KEGG orthologs, so not all of it need apply to this organism.

## Reaction sequence 1
(1) Lactosylceramide => Lc3Cer. UDP-N-acetyl-D-glucosamine + Lactosylceramide <=> UDP + Lc3Cer (R05971, EC 2.4.1.206). Catalysed by beta-1,3-N-acetylglucosaminyltransferase 5: B3GNT5 (123630310).
(2) Lc3Cer => Lc4Cer. UDP-D-galactose + Lc3Cer <=> UDP + Lc4Cer (R06006, EC 2.4.1.86). Catalysed by beta-1,3-galactosyltransferase 5: B3GALT5 (123620781); beta-1,3-galactosyltransferase 1: B3GALT1 (123643708); beta-1,3-galactosyltransferase 2: B3GALT2 (123627020).

## Further reactions
- Lc3Cer => Paragloboside. UDP-D-galactose + Lc3Cer <=> UDP + Paragloboside (R05977, EC 2.4.1.275, 2.4.1.-). Catalysed by beta-1,4-galactosyltransferase 1: B4GALT1 (123646221); beta-1,4-galactosyltransferase 2: B4GALT2 (123634234); beta-1,4-galactosyltransferase 3: B4GALT3 (123635216); beta-1,4-galactosyltransferase 4: B4GALT4 (123630518).
- Lc4Cer => 3'-isoLM1. CMP-N-acetylneuraminate + Lc4Cer <=> CMP + 3'-isoLM1 (R06153, EC 2.4.3.6). Catalysed by N-acetyllactosaminide alpha-2,3-sialyltransferase (sialyltransferase 6): ST3GAL3 (123634239); beta-galactoside alpha-2,3-sialyltransferase (sialyltransferase 4C): ST3GAL4 (123642617).
- Lc4Cer => IV2Fuc-Lc4Cer. GDP-L-fucose + Lc4Cer <=> GDP + IV2Fuc-Lc4Cer (R06156, EC 2.4.1.69). Catalysed by galactoside 2-L-fucosyltransferase 1/2: FUT1 (123623855), FUT2 (123623859), 123623862.
- IV2Fuc-Lc4Cer => Type IA glycolipid. UDP-N-acetyl-D-galactosamine + IV2Fuc-Lc4Cer <=> UDP + Type IA glycolipid (R06167, EC 2.4.1.40). Catalysed by histo-blood group ABO system transferase: 123624234, 123624235, 123624502, ABO (123646620).
- IV2Fuc-Lc4Cer => Type IB glycolipid. UDP-D-galactose + IV2Fuc-Lc4Cer <=> UDP + Type IB glycolipid (R06168, EC 2.4.1.37). Catalysed by histo-blood group ABO system transferase: 123624234, 123624235, 123624502, ABO.
- Lc4Cer => (Gal)3 (Glc)1 (GlcNAc)1 (Cer)1. UDP-D-galactose + Lc4Cer <=> UDP + G00038 (R06169, EC 2.4.1.87). Catalysed by N-acetyllactosaminide 3-alpha-galactosyltransferase: GGTA1 (123646481).
- (Gal)3 (Glc)1 (GlcNAc)1 (Cer)1 => Type IB glycolipid. GDP-L-fucose + G00038 <=> GDP + Type IB glycolipid (R06170, EC 2.4.1.69). Catalysed by galactoside 2-L-fucosyltransferase 1/2: FUT1, FUT2, 123623862.
- Paragloboside => nLc5Cer. UDP-N-acetyl-D-glucosamine + Paragloboside <=> UDP + nLc5Cer (R05975, EC 2.4.1.149). Catalysed by N-acetyllactosaminide beta-1,3-N-acetylglucosaminyltransferase: B3GNT2 (123636957); beta-1,3-N-acetylglucosaminyltransferase 3: B3GNT3 (123639536); beta-1,3-N-acetylglucosaminyltransferase 4: B3GNT4 (123626083).
- nLc5Cer => nLc6Cer. UDP-D-galactose + nLc5Cer <=> UDP + nLc6Cer (R06033, EC 2.4.1.-). Catalysed by beta-1,4-galactosyltransferase 1: B4GALT1; beta-1,4-galactosyltransferase 3: B4GALT3; beta-1,4-galactosyltransferase 4: B4GALT4.
- nLc6Cer => nLc7Cer. UDP-N-acetyl-D-glucosamine + nLc6Cer <=> UDP + nLc7Cer (R05974, EC 2.4.1.149). Catalysed by N-acetyllactosaminide beta-1,3-N-acetylglucosaminyltransferase: B3GNT2; beta-1,3-N-acetylglucosaminyltransferase 3: B3GNT3.
- nLc6Cer => VI2Fuc-nLc6. GDP-L-fucose + nLc6Cer <=> GDP + VI2Fuc-nLc6 (R06035, EC 2.4.1.69). Catalysed by galactoside 2-L-fucosyltransferase 1/2: FUT1, FUT2, 123623862.
- VI2Fuc-nLc6 => (Gal)3 (Glc)1 (GlcNAc)2 (LFuc)2 (Cer)1. GDP-L-fucose + VI2Fuc-nLc6 <=> GDP + G00081 (R06076, EC 2.4.1.152, 2.4.1.65). Catalysed by 4-galactosyl-N-acetylglucosaminide 3-alpha-L-fucosyltransferase: FUT9 (123633085); galactoside alpha-1,3-fucosyltransferase 4: FUT4 (123641996); galactoside alpha-1,3-fucosyltransferase 5: 123636469.
- (Gal)3 (Glc)1 (GlcNAc)2 (LFuc)2 (Cer)1 => Trifucosyl Lewis y. GDP-L-fucose + G00081 <=> GDP + Trifucosyl Lewis y (R06227, EC 2.4.1.152, 2.4.1.65, 2.4.1.-). Catalysed by 4-galactosyl-N-acetylglucosaminide 3-alpha-L-fucosyltransferase: FUT9; galactoside alpha-1,3-fucosyltransferase 4: FUT4; galactoside alpha-1,3-fucosyltransferase 5: 123636469.
- VI2Fuc-nLc6 => (Gal)4 (Glc)1 (GlcNAc)2 (LFuc)1 (Cer)1. UDP-D-galactose + VI2Fuc-nLc6 <=> UDP + G00083 (R06190, EC 2.4.1.37). Catalysed by histo-blood group ABO system transferase: 123624234, 123624235, 123624502, ABO.
- VI2Fuc-nLc6 => (Gal)3 (GalNAc)1 (Glc)1 (GlcNAc)2 (LFuc)1 (Cer)1. UDP-N-acetyl-D-galactosamine + VI2Fuc-nLc6 <=> UDP + G00072 (R06193, EC 2.4.1.40). Catalysed by histo-blood group ABO system transferase: 123624234, 123624235, 123624502, ABO.
- nLc6Cer => VI3NeuAc-nLc6Cer. CMP-N-acetylneuraminate + nLc6Cer <=> CMP + VI3NeuAc-nLc6Cer (R06037, EC 2.4.3.6). Catalysed by N-acetyllactosaminide alpha-2,3-sialyltransferase (sialyltransferase 10): ST3GAL6 (123630616).
- nLc6Cer => V3Fuc-nLc6Cer. GDP-L-fucose + nLc6Cer <=> GDP + V3Fuc-nLc6Cer (R06038, EC 2.4.1.152, 2.4.1.65, 2.4.1.-). Catalysed by 4-galactosyl-N-acetylglucosaminide 3-alpha-L-fucosyltransferase: FUT9; galactoside alpha-1,3-fucosyltransferase 4: FUT4; galactoside alpha-1,3-fucosyltransferase 5: 123636469.
- V3Fuc-nLc6Cer => V3Fuc,III3Fuc-nLc6Cer. GDP-L-fucose + V3Fuc-nLc6Cer <=> GDP + V3Fuc,III3Fuc-nLc6Cer (R06221, EC 2.4.1.152, 2.4.1.65, 2.4.1.-). Catalysed by 4-galactosyl-N-acetylglucosaminide 3-alpha-L-fucosyltransferase: FUT9; galactoside alpha-1,3-fucosyltransferase 4: FUT4; galactoside alpha-1,3-fucosyltransferase 5: 123636469.
- nLc6Cer => (Gal)3 (Glc)1 (GlcNAc)3 (Cer)1. UDP-N-acetyl-D-glucosamine + nLc6Cer <=> UDP + G00077 (R06189, EC 2.4.1.150). Catalysed by N-acetyllactosaminide beta-1,6-N-acetylglucosaminyltransferase: 123638228, 123638229, 123638230.
- nLc6Cer => III3Fuc-nLc6Cer. GDP-L-fucose + nLc6Cer <=> GDP + III3Fuc-nLc6Cer (R06230, EC 2.4.1.152, 2.4.1.65, 2.4.1.-). Catalysed by 4-galactosyl-N-acetylglucosaminide 3-alpha-L-fucosyltransferase: FUT9; galactoside alpha-1,3-fucosyltransferase 4: FUT4; galactoside alpha-1,3-fucosyltransferase 5: 123636469.
- Paragloboside => IV3Gala-nLc4-Cer. UDP-D-galactose + Paragloboside <=> UDP + IV3Gala-nLc4-Cer (R05978, EC 2.4.1.87). Catalysed by N-acetyllactosaminide 3-alpha-galactosyltransferase: GGTA1.
- IV3Gala-nLc4-Cer => Type II B antigen. GDP-L-fucose + IV3Gala-nLc4-Cer <=> GDP + Type II B antigen (R06027, EC 2.4.1.-). Catalysed by galactoside 2-L-fucosyltransferase 1/2: FUT1, FUT2, 123623862.
- Paragloboside => IV2Fuc-nLc4Cer. GDP-L-fucose + Paragloboside <=> GDP + IV2Fuc-nLc4Cer (R06024, EC 2.4.1.69). Catalysed by galactoside 2-L-fucosyltransferase 1/2: FUT1, FUT2, 123623862.
- IV2Fuc-nLc4Cer => Type II B antigen. UDP-D-galactose + IV2Fuc-nLc4Cer <=> UDP + Type II B antigen (R06029, EC 2.4.1.37). Catalysed by histo-blood group ABO system transferase: 123624234, 123624235, 123624502, ABO.
- IV2Fuc-nLc4Cer => III3,IV2Fuc-nLc4Cer. GDP-L-fucose + IV2Fuc-nLc4Cer <=> GDP + III3,IV2Fuc-nLc4Cer (R06095, EC 2.4.1.152, 2.4.1.65, 2.4.1.-). Catalysed by 4-galactosyl-N-acetylglucosaminide 3-alpha-L-fucosyltransferase: FUT9; galactoside alpha-1,3-fucosyltransferase 4: FUT4; galactoside alpha-1,3-fucosyltransferase 5: 123636469.
- IV2Fuc-nLc4Cer => Type II A antigen. UDP-N-acetyl-D-galactosamine + IV2Fuc-nLc4Cer <=> UDP + Type II A antigen (R06187, EC 2.4.1.40). Catalysed by histo-blood group ABO system transferase: 123624234, 123624235, 123624502, ABO.
- Paragloboside => III3Fuc-nLc4Cer. GDP-L-fucose + Paragloboside <=> GDP + III3Fuc-nLc4Cer (R06025, EC 2.4.1.152, 2.4.1.65, 2.4.1.-). Catalysed by 4-galactosyl-N-acetylglucosaminide 3-alpha-L-fucosyltransferase: FUT9; galactoside alpha-1,3-fucosyltransferase 4: FUT4; galactoside alpha-1,3-fucosyltransferase 5: 123636469.
- Paragloboside => Sialyl-3-paragloboside. CMP-N-acetylneuraminate + Paragloboside <=> CMP + Sialyl-3-paragloboside (R06026, EC 2.4.3.6). Catalysed by N-acetyllactosaminide alpha-2,3-sialyltransferase (sialyltransferase 10): ST3GAL6.
- Sialyl-3-paragloboside => 3',8'-LD1. CMP-N-acetylneuraminate + Sialyl-3-paragloboside <=> CMP + 3',8'-LD1 (R06032, EC 2.4.3.8). Catalysed by alpha-N-acetylneuraminate alpha-2,8-sialyltransferase (sialyltransferase 8A): ST8SIA1 (123639934).
- Sialyl-3-paragloboside => IV3NeuAc,III3Fuc-nLc4Cer. GDP-L-fucose + Sialyl-3-paragloboside <=> GDP + IV3NeuAc,III3Fuc-nLc4Cer (R06075, EC 2.4.1.65, 2.4.1.-). Catalysed by galactoside alpha-1,3-fucosyltransferase 4: FUT4; galactoside alpha-1,3-fucosyltransferase 5: 123636469; galactoside alpha-1,3-fucosyltransferase 7: FUT7 (123645591).
- Sialyl-3-paragloboside => IV4GalNAcb-SPG ganglioside. Sialyl-3-paragloboside + UDP-N-acetyl-D-galactosamine <=> IV4GalNAcb-SPG ganglioside + UDP (R13169, EC 2.4.1.165). Catalysed by beta-1,4-N-acetylgalactosaminyltransferase 2: B4GALNT2 (123620749).
- Paragloboside => IV4Gala-nLc4-Cer. UDP-D-galactose + Paragloboside <=> UDP + IV4Gala-nLc4-Cer (R11375, EC 2.4.1.228). Catalysed by lactosylceramide 4-alpha-galactosyltransferase: A4GALT (123640271).
- Paragloboside => PX2. UDP-N-acetyl-D-galactosamine + Paragloboside <=> UDP + PX2 (R11378, EC 2.4.1.79). Catalysed by galactosylgalactosylglucosylceramide beta-D-acetylgalactosaminyltransferase: B3GALNT1 (123630229).
- Gal-TypeIIA glycolipid => Type IIIH glycolipid. GDP-L-fucose + Gal-TypeIIA glycolipid <=> GDP + Type IIIH glycolipid (R06031, EC 2.4.1.69). Catalysed by galactoside 2-L-fucosyltransferase 1/2: FUT1, FUT2, 123623862.
- Type IIIH glycolipid => Type IIIA glycolipid. UDP-N-acetyl-D-galactosamine + Type IIIH glycolipid <=> UDP + Type IIIA glycolipid (R06197, EC 2.4.1.40). Catalysed by histo-blood group ABO system transferase: 123624234, 123624235, 123624502, ABO.
- nLc8Cer => (Gal)4 (Glc)1 (GlcNAc)3 (LFuc)1 (Cer)1. GDP-L-fucose + nLc8Cer <=> GDP + G00084 (R06039, EC 2.4.1.152, 2.4.1.65, 2.4.1.-). Catalysed by 4-galactosyl-N-acetylglucosaminide 3-alpha-L-fucosyltransferase: FUT9; galactoside alpha-1,3-fucosyltransferase 4: FUT4; galactoside alpha-1,3-fucosyltransferase 5: 123636469.
- (Gal)4 (Glc)1 (GlcNAc)3 (LFuc)1 (Cer)1 => (Gal)4 (Glc)1 (GlcNAc)3 (LFuc)2 (Cer)1. GDP-L-fucose + G00084 <=> GDP + G00085 (R06222, EC 2.4.1.152, 2.4.1.65, 2.4.1.-). Catalysed by 4-galactosyl-N-acetylglucosaminide 3-alpha-L-fucosyltransferase: FUT9; galactoside alpha-1,3-fucosyltransferase 4: FUT4; galactoside alpha-1,3-fucosyltransferase 5: 123636469.
- (Gal)4 (Glc)1 (GlcNAc)3 (LFuc)2 (Cer)1 => (Gal)4 (Glc)1 (GlcNAc)3 (LFuc)3 (Cer)1. GDP-L-fucose + G00085 <=> GDP + G00086 (R06224, EC 2.4.1.152, 2.4.1.65, 2.4.1.-). Catalysed by 4-galactosyl-N-acetylglucosaminide 3-alpha-L-fucosyltransferase: FUT9; galactoside alpha-1,3-fucosyltransferase 4: FUT4; galactoside alpha-1,3-fucosyltransferase 5: 123636469.
- (Gal)4 (GalNAc)1 (Glc)1 (GlcNAc)2 (LFuc)1 (Cer)1 => (Gal)4 (GalNAc)1 (Glc)1 (GlcNAc)2 (LFuc)2 (Cer)1. GDP-L-fucose + G00073 <=> GDP + G00074 (R06041, EC 2.4.1.69). Catalysed by galactoside 2-L-fucosyltransferase 1/2: FUT1, FUT2, 123623862.
- (Gal)4 (GalNAc)1 (Glc)1 (GlcNAc)2 (LFuc)2 (Cer)1 => Type IIIAb. UDP-N-acetyl-D-galactosamine + G00074 <=> UDP + Type IIIAb (R06191, EC 2.4.1.40). Catalysed by histo-blood group ABO system transferase: 123624234, 123624235, 123624502, ABO.
- GDP-L-fucose + iso-nLc8Cer <=> GDP + Monofucosyllactoisooctaosylceramide (R06085, EC 2.4.1.69). Catalysed by galactoside 2-L-fucosyltransferase 1/2: FUT1, FUT2, 123623862.
- GDP-L-fucose + Monofucosyllactoisooctaosylceramide <=> GDP + G00079 (R06086, EC 2.4.1.69). Catalysed by galactoside 2-L-fucosyltransferase 1/2: FUT1, FUT2, 123623862.
- GDP-L-fucose + iso-nLc8Cer <=> GDP + Monofucosyllactoisooctaosylceramide (R06089, EC 2.4.1.69). Catalysed by galactoside 2-L-fucosyltransferase 1/2: FUT1, FUT2, 123623862.
- GDP-L-fucose + Monofucosyllactoisooctaosylceramide <=> GDP + G00079 (R06090, EC 2.4.1.69). Catalysed by galactoside 2-L-fucosyltransferase 1/2: FUT1, FUT2, 123623862.

## Compounds on the reference map, across all species
Lc3Cer; Lc4Cer; (Gal)3 (Glc)1 (GlcNAc)1 (Cer)1; Type IB glycolipid; BLeb glycolipid; Type IA glycolipid; ALeb glycolipid; IV2Fuc-Lc4Cer; IV2Fuc,III4Fuc-Lc4Cer; Fuc-Lc4Cer; 3'-isoLM1; Fuc-3'-isoLM1; Paragloboside; IV3Gala-nLc4-Cer; Type II B antigen; Type II A antigen; IV2Fuc-nLc4Cer; III3,IV2Fuc-nLc4Cer; Gal-TypeIIA glycolipid; Type IIIH glycolipid; Type IIIA glycolipid; III3Fuc-nLc4Cer; Sialyl-6-paragloboside; Sialyl-3-paragloboside; IV3NeuAc,III3Fuc-nLc4Cer; 3',8'-LD1; nLc5Cer; nLc6Cer; nLc7Cer; nLc8Cer; VI2Fuc-nLc6; (Gal)3 (GalNAc)1 (Glc)1 (GlcNAc)2 (LFuc)1 (Cer)1; (Gal)4 (GalNAc)1 (Glc)1 (GlcNAc)2 (LFuc)1 (Cer)1; (Gal)4 (GalNAc)1 (Glc)1 (GlcNAc)2 (LFuc)2 (Cer)1; Type IIIAb; III3Fuc-nLc6Cer; (Gal)3 (Glc)1 (GlcNAc)3 (Cer)1; iso-nLc8Cer; (Gal)4 (Glc)1 (GlcNAc)3 (LFuc)2 (Cer)1; (Gal)6 (Glc)1 (GlcNAc)3 (LFuc)2 (Cer)1; (Gal)3 (Glc)1 (GlcNAc)2 (LFuc)2 (Cer)1; Trifucosyl Lewis y; (Gal)4 (Glc)1 (GlcNAc)2 (LFuc)1 (Cer)1; (Gal)4 (Glc)1 (GlcNAc)3 (LFuc)1 (Cer)1; (Gal)4 (Glc)1 (GlcNAc)3 (LFuc)2 (Cer)1; (Gal)4 (Glc)1 (GlcNAc)3 (LFuc)3 (Cer)1; VI6NeuAc-nLc6Cer; VI3NeuAc-nLc6Cer; V3Fuc-nLc6Cer; V3Fuc,III3Fuc-nLc6Cer; (Gal)3 (Glc)1 (GlcNAc)2 (LFuc)1 (Neu5Ac)1 (Cer)1; Lactosylceramide; IV4Gala-nLc4-Cer; III3,IV2Fuca,IV3GalNAca-nLc4-Cer; IV4GalNAcb-SPG ganglioside; PX2; III3,IV2Fuca,IV3Gala-nLc4-Cer

Name of this pathway: Glycosphingolipid biosynthesis - lacto and neolacto series - Lemur catta (Ring-tailed lemur)
KEGG pathway lcat00601
Class: Metabolism > Glycan biosynthesis and metabolism

## Modules complete in this genome
- Glycosphingolipid biosynthesis, lacto-series, LacCer => Lc4Cer (M00070)
- Glycosphingolipid biosynthesis, neolacto-series, LacCer => nLc4Cer (M00071)

## Related pathways
- Sphingolipid metabolism
